D-ribose degradation in Paracoccus liaowanqingii

Class: Carbohydrate metabolism. Proteins placed by automatic annotation (unreviewed entries).

Sub-pathway: D-ribose 5-phosphate from beta-D-ribopyranose
Step 1 of 2: D-ribose pyranase (EC 5.4.99.62). Genes: rbsD (E4L95_03665, A0A4Z1CS12)
  beta-D-ribopyranose = beta-D-ribofuranose [RHEA:25432]
Step 2 of 2: ribokinase (EC 2.7.1.15). Genes: rbsK (E4L95_00315, A0A4Z1CTQ8)
  D-ribose + ATP = D-ribose 5-phosphate + ADP + H(+) [RHEA:13697]
